AMP biosynthesis via salvage pathway in Slackia isoflavoniconvertens

Class: Purine metabolism. Proteins placed by automatic annotation (unreviewed entries).

Sub-pathway: AMP from ADP
Step 1 of 1: adenylate kinase (EC 2.7.4.3). Genes: adk (DMP05_00345, A0A369LPU2)
  AMP + ATP = 2 ADP [RHEA:12973]

Sub-pathway: AMP from adenine
Step 1 of 1: adenine phosphoribosyltransferase (EC 2.4.2.7). Genes: apt (DMP05_02005, A0A3N0IIG5)
  AMP + diphosphate = 5-phospho-alpha-D-ribose 1-diphosphate + adenine [RHEA:16609]
